Fatty acid biosynthesis in Microbispora bryophytorum

Class: Lipid metabolism. Proteins placed by automatic annotation (unreviewed entries).

Member: beta-ketoacyl-[acyl-carrier-protein] synthase III (EC 2.3.1.180). Genes: fabH4 (GCM10011574_56190, A0A8H9H3P0)
  malonyl-[ACP] + acetyl-CoA + H(+) = 3-oxobutanoyl-[ACP] + CO2 + CoA [RHEA:12080]
Member: 3-oxoacyl-[acyl-carrier-protein] reductase (EC 1.1.1.100). Genes: GCM10011574_53050 (A0A8H9H2T1)
  a (3R)-hydroxyacyl-[ACP] + NADP(+) = a 3-oxoacyl-[ACP] + NADPH + H(+) [RHEA:17397]
Member: beta-ketoacyl-[acyl-carrier-protein] synthase I (EC 2.3.1.41); beta-ketoacyl-[acyl-carrier-protein] synthase II (EC 2.3.1.179). Genes: GCM10011574_56210 (A0A8H9LCG8)
  a fatty acyl-[ACP] + malonyl-[ACP] + H(+) = a 3-oxoacyl-[ACP] + holo-[ACP] + CO2 [RHEA:22836]
  (9Z)-hexadecenoyl-[ACP] + malonyl-[ACP] + H(+) = 3-oxo-(11Z)-octadecenoyl-[ACP] + holo-[ACP] + CO2 [RHEA:55040]
Other members. Genes: acpP (GCM10011574_56200, A0A8H9H3D3), GCM10011574_18710 (A0A8H9L9D4)
